1-deoxy-D-xylulose 5-phosphate biosynthesis in Massilia oculi

Class: Metabolic intermediate biosynthesis. Proteins placed by automatic annotation (unreviewed entries).

Sub-pathway: 1-deoxy-D-xylulose 5-phosphate from D-glyceraldehyde 3-phosphate and pyruvate
Step 1 of 1: 1-deoxy-D-xylulose-5-phosphate synthase (EC 2.2.1.7). Genes: dxs (DIR46_09495, A0A2S2DH22)
  D-glyceraldehyde 3-phosphate + pyruvate + H(+) = 1-deoxy-D-xylulose 5-phosphate + CO2 [RHEA:12605]
